Organism: Desulfobaculum bizertense DSM 18034. Proteins placed by automatic annotation (unreviewed entries).

Member: UDP-glucose 4-epimerase (EC 5.1.3.2). Genes: SAMN02745702_01797 (A0A1T4W758)
  UDP-alpha-D-glucose = UDP-alpha-D-galactose [RHEA:22168]

Pathway: galactose metabolism (carbohydrate metabolism) in Desulfobaculum bizertense DSM 18034.
